Gut microbiome atlas model msp_1029, a genome-scale metabolic model of unclassified Clostridiales 5 (metagenomic species pangenome msp_1029): subsystems with one or two reactions
The model file names no subsystems; reactions are grouped by the subsystem or pathway that their identifiers have in BiGG, VMH, KEGG or MetaCyc, so a group may be only a fragment of its pathway.

(aminomethyl)phosphonate degradation
- H2O + PPi => 2 Phosphate + 2 H+ in the cytosol. Pyrophosphate phosphohydrolase (EC 3.6.1.1), no gene assigned.

Riboflavin metabolism
- ATP + Riboflavin => ADP + FMN in the cytosol. ATP:riboflavin 5'-phosphotransferase (EC 2.7.1.26), no gene assigned.
- ATP + FMN => PPi + FAD in the cytosol. ATP:FMN adenylyltransferase (EC 2.7.7.2), no gene assigned.

pyruvate fermentation to acetate and lactate I
- NAD + CoA + Pyruvate => NADH + CO2 + Acetyl-CoA in the cytosol. pyruvate:NAD+ 2-oxidoreductase (CoA-acetylating) (EC 1.2.4.1, 1.8.1.4, 2.3.1.12, 1.2.1.51), no gene assigned.

superoxide radicals degradation
- 2 O2- => O2 + H2O2 in the cytosol. Superoxide:superoxide oxidoreductase (EC 1.15.1.1), no gene assigned.

Carbon fixation pathways in prokaryotes
- Acetyl-CoA + Oxaloacetate => (3S)-Citryl-CoA in the cytosol. (3S)-Citryl-CoA oxaloacetate-lyase (EC 4.1.3.34), no gene assigned.

D-Alanine metabolism
- L-Alanine <=> D-Alanine in the cytosol. L-Alanine racemase (EC 5.1.1.1), no gene assigned.

Synthesis and degradation of ketone bodies
- HMG-CoA <=> Acetyl-CoA + Acetoacetate in the cytosol. (S)-3-Hydroxy-3-methylglutaryl-CoA acetoacetate-lyase (EC 4.1.3.4), no gene assigned.
- Succinyl-CoA + Acetoacetate <=> Succinate + Acetoacetyl-CoA in the cytosol. Succinyl-CoA:3-oxo-acid CoA-transferase (EC 2.8.3.5), no gene assigned.

Fructose and mannose metabolism
- NAD + Sorbitol <=> NADH + H+ + D-Fructose in the cytosol. D-Glucitol:NAD+ 2-oxidoreductase (EC 1.1.1.14, 1.1.1.15), no gene assigned.
- D-fructose-1-phosphate => Glycerone-phosphate + D-Glyceraldehyde in the cytosol. D-Fructose 1-phosphate D-glyceraldehyde-3-phosphate-lyase (EC 4.1.2.13), no gene assigned.

Fatty acid elongation
- CoA + 3-Oxohexanoyl-CoA => Acetyl-CoA + Butyryl-CoA in the cytosol. Acetyl-CoA:acetyl-CoA C-acetyltransferase (EC 2.3.1.9, 2.3.1.16), no gene assigned.

Inositol phosphate metabolism
- H2O + Inositol 1-phosphate => Phosphate + H+ + L-Inositol in the cytosol. myo-Inositol 1-phosphate phosphahydrolase (EC 3.1.3.25), no gene assigned.
- H2O + Inositol 4-phosphate => Phosphate + H+ + L-Inositol in the cytosol. myo-Inositol 4-phosphate phosphahydrolase (EC 3.1.3.25), no gene assigned.

Streptomycin biosynthesis
- H2O + Inositol 3-phosphate => Phosphate + H+ + L-Inositol in the cytosol. 1D-myo-Inositol 3-phosphate phosphahydrolase (EC 3.1.3.25), no gene assigned.
- Glucose-1-phosphate + TTP <=> PPi + dTDPglucose in the cytosol. dTTP:alpha-D-glucose-1-phosphate thymidylyltransferase (EC 2.7.7.24, 2.7.7.33), no gene assigned.

Toluene degradation
- H2O + NAD + p-Hydroxybenzaldehyde => NADH + 2 H+ + 4-Hydroxybenzoate in the cytosol. 4-hydroxybenzaldehyde:NAD+ oxidoreductase (EC 1.2.1.28, 1.2.1.64, 1.2.1.67), no gene assigned.

Sphingolipid metabolism
- H2O + Glucocerebroside => D-Glucose + Ceramide in the cytosol. D-Glucosyl-N-acylsphingosine glucohydrolase (EC 3.2.1.45), no gene assigned.
- H2O + GM4 => Neu5Ac + Cerebroside in the cytosol. Acylneuraminyl hydrolase (EC 3.2.1.18), no gene assigned.

succinoglycan biosynthesis
- UDP-galactose + Undecaprenylphosphate <=> UMP + alpha-D-Galactosyl-diphosphoundecaprenol in the cytosol. UDP galactose:undecaprenyl-phosphate galactose phosphotransferase (EC 2.7.8.6), no gene assigned.

sedoheptulose bisphosphate bypass
- ATP + Sedoheptulose7-phosphate => ADP + Sedoheptulose 1,7-bisphosphate in the cytosol. ATP:Sedoheptulose 7-phosphate 1-phosphotransferase (EC 2.7.1.11), no gene assigned.

L-lysine biosynthesis I
- Pyruvate + L-Aspartate4-semialdehyde => 2 H2O + H+ + Dihydrodipicolinate in the cytosol. L-Aspartate-4-semialdehyde hydro-lyase (adding pyruvate and (EC 4.2.1.52), no gene assigned.

Tryptophan metabolism
- H2O + Indole-3-acetamide => NH3 + Indoleacetate in the cytosol. Indole-3-acetamide amidohydrolase (EC 3.5.1.4), no gene assigned.

Biotin metabolism
- L-Alanine + H+ + Pimeloyl-CoA => CoA + CO2 + 8-Amino-7-oxononanoate in the cytosol. 6-Carboxyhexanoyl-CoA:L-alanine C-carboxyhexanoyltransferase (EC 2.3.1.47), no gene assigned.

Galactose metabolism
- ATP + D-Tagatose 6-phosphate => ADP + D-Tagatose 1,6-biphosphate in the cytosol. ATP:D-tagatose-6-phosphate 1-phosphotransferase (EC 2.7.1.11, 2.7.1.144, 2.7.1.145, 2.7.1.56), no gene assigned.

superpathway of seleno-compound metabolism
- O-Acetyl-L-serine + Selenide <=> Acetate + H+ + Selenocysteine in the cytosol. O3-Acetyl-L-serine acetate-lyase (adding hydrogen sulfide) (EC 2.5.1.47), no gene assigned.

arachidonate metabolites biosynthesis
- H2O + Leukotriene C4 <=> L-Glutamate + LTD4 in the cytosol. (5-Glutamyl)-peptide:amino-acid 5-glutamyltransferase (EC 2.3.2.2), no gene assigned.

D-Arginine and D-ornithine metabolism
- H2O + NADP + 2,4-Diaminopentanoate <=> NADPH + NH3 + H+ + 2-Amino-4-oxopentanoate in the cytosol. D-threo-2,4-diaminopentanoate:NADP+ oxidoreductase(phosphorylating) (EC 1.2.1.12, 1.4.1.12), no gene assigned.

Folate biosynthesis
- 3 H2O + 7,8-Dihydroneopterin 3'-triphosphate => 3 Phosphate + 3 H+ + Dihydroneopterin in the cytosol. 2-Amino-4-hydroxy-6-(erythro-1,2,3-trihydroxypropyl) (EC 3.1.3.1), no gene assigned.

Phenylpropanoid biosynthesis
- H2O + beta-D-Glucosyl-2-coumarinate => D-Glucose + 2-Coumarinate in the cytosol. beta-D-Glucosyl-2-coumarinate glucohydrolase (EC 3.2.1.21), no gene assigned.

Styrene degradation
- H2O + Acrylamide => NH3 + Acrylate in the cytosol. AMID5 (EC 3.5.1.4), no gene assigned.

acetyl-CoA fermentation to butanoate II
- NADPH + H+ + Acetoacetyl-CoA => NADP + 3-Hydroxybutanoyl-CoA in the cytosol. (S)-3-Hydroxybutanoyl-CoA:NADP+ oxidoreductase (EC 1.1.1.157), no gene assigned.

Biosynthesis of ansamycins
- ribose-5-phosphate + Aminofructose 6-phosphate => Sedoheptulose7-phosphate + Iminoerythrose 4-phosphate in the cytosol. sedoheptulose-7-phosphate:D-glyceraldehyde-3-phosphate (EC 2.2.1.1), no gene assigned.

long-chain fatty acid activation
- ATP + CoA + H+ + Myristic acid => PPi + AMP + Myristoyl-CoA in the cytosol. fatty-acid--CoA ligase (tetradecanoate) (EC 6.2.1.3), no gene assigned.

Glycosphingolipid biosynthesis - ganglio series
- H2O + GM2 => N-Acetyl-D-chondrosamine + GM3 in the cytosol. N-Acetyl-D-galactosaminyl-(N-acetylneuraminyl)-D-galactosyl-D- (EC 3.2.1.52), no gene assigned.

Penicillin and cephalosporin biosynthesis
- H2O + Penam => H+ + Penicilloic acid in the cytosol. Penicillin hydrolase (EC 3.5.2.6), no gene assigned.

vancomycin resistance I
- H2O + Ala-Ala <=> 2 D-Alanine in the cytosol. D-Ala-D-Ala dipeptidase (EC 3.4.13.22, 3.4.17.14), no gene assigned.

Ascorbate and aldarate metabolism
- H2O + L-Galactose 1-phosphate => Phosphate + H+ + L-Galactose in the cytosol. rxn07489 (EC 3.1.3.-), no gene assigned.

Biosynthesis of unsaturated fatty acids
- NADPH + H+ + 3-Oxostearoyl-CoA => NADP + 3-Hydroxystearoyl-CoA in the cytosol. rxn07573 (EC 1.1.1.-), no gene assigned.

Lipoic acid metabolism
- ATP + H+ + Lipoate <=> PPi + Lipoyl-AMP in the cytosol. ATP:lipoate adenylyltransferase (EC 2.7.7.63), no gene assigned.
- Lipoyl-AMP + Apoprotein => AMP + H+ + Protein N6-(lipoyl)lysine in the cytosol. rxn07585 (EC 2.7.7.63), no gene assigned.

enterobacterial common antigen biosynthesis
- UDP-N-acetylglucosamine + Undecaprenylphosphate <=> UMP + Undecaprenyl diphospho N-acetyl-glucosamine in the cytosol. UDP-N-acetylglucosamine:undecaprenylphosphate N-acetylglucosamine -1-phosphate transferase (EC 2.7.8.33), no gene assigned.

superpathway of cytosolic glycolysis (plants), pyruvate dehydrogenase and TCA cycle
- NAD + CoA + 2-Oxoglutarate => NADH + CO2 + Succinyl-CoA in the cytosol. 2-Oxogluterate dehydrogenase (EC 1.2.4.2, 1.8.1.4, 2.3.1.61), no gene assigned.

superpathway of phospholipid biosynthesis I (bacteria)
- Glycerol-3-phosphate + strcoa => CoA + 1-octadecanoyl-sn-glycerol 3-phosphate in the cytosol. stearoyl-glycerol-3-phosphate O-acyltransferase (EC 2.3.1.15), no gene assigned.

Arachidonic acid metabolism
- Leukotriene C4 + Amino acid <=> LTD4 + 5-L-Glutamyl amino acid in the cytosol. (5-Glutamyl)-peptide:amino-acid 5-glutamyltransferase (EC 2.3.2.2), no gene assigned.

sulfide oxidation III (persulfide dioxygenase)
- H2O + O2 + S-Sulfanylglutathione => GSH + Sulfite in the cytosol. S-sulfanylglutathione:oxygen oxidoreductase (EC 1.13.11.18), no gene assigned.

ATP biosynthesis
- ADP [cytosol] + Phosphate [cytosol] + 4 H+ [extracellularC] => H2O [cytosol] + ATP [cytosol] + 3 H+ [cytosol]. ATP synthase (four protons for one ATP) (periplasm) (EC 3.6.3.14, 7.1.2.2), no gene assigned.

L-leucine degradation I
- ADP + Phosphate + Isovaleryl-CoA => ATP + CoA + Isovaleric acid in the cytosol. 4-Methyl-2-oxopentanoate:NAD+ oxidoreductase (EC 1.2.1.25), no gene assigned.